Nicotinate and nicotinamide metabolism - Lysobacter auxotrophicus
KEGG pathway laux00760
Organism: Lysobacter auxotrophicus (Prokaryotes > Bacteria > other Gammaproteobacteria > Lysobacter)
Projected from a reference pathway through KEGG orthologs, so not all of it need apply to this organism.
Class: Metabolism > Metabolism of cofactors and vitamins

NAD biosynthesis, aspartate => quinolinate => NAD (module M00115, complete in this genome)
(1) L-Aspartate => Iminoaspartate. L-Aspartate + Oxygen <=> Iminoaspartate + Hydrogen peroxide (R00481, EC 1.4.3.16). Catalysed by L-aspartate oxidase: LA521A_17500.
(2) Iminoaspartate => Quinolinate. Quinolinate + 2 H2O + Orthophosphate <=> Iminoaspartate + Glycerone phosphate (R04292, EC 2.5.1.72). Catalysed by quinolinate synthase: nadA (LA521A_17490).
(3) Quinolinate => Nicotinate D-ribonucleotide. Nicotinate D-ribonucleotide + Diphosphate + CO2 <=> Quinolinate + 5-Phospho-alpha-D-ribose 1-diphosphate (R03348, EC 2.4.2.19). Catalysed by nicotinate-nucleotide pyrophosphorylase (carboxylating): nadC (LA521A_27870).
(4) Nicotinate D-ribonucleotide <=> Deamino-NAD+. ATP + Nicotinate D-ribonucleotide <=> Diphosphate + Deamino-NAD+ (R03005, EC 2.7.7.18). Catalysed by nicotinate-nucleotide adenylyltransferase: nadD (LA521A_11270).
(5) Deamino-NAD+ => NAD+. ATP + Deamino-NAD+ + L-Glutamine + H2O <=> AMP + Diphosphate + NAD+ + L-Glutamate (R00257, EC 6.3.5.1). Catalysed by NAD+ synthase (glutamine-hydrolysing): LA521A_07660.

Further reactions
Nicotinate D-ribonucleotide => Nicotinate D-ribonucleoside. Nicotinate D-ribonucleotide + H2O <=> Nicotinate D-ribonucleoside + Orthophosphate (R03346, EC 3.1.3.5). Catalysed by 5'-nucleotidase: LA521A_15050; 5'/3'-nucleotidase: surE (LA521A_10760).
Deamino-NAD+ => Nicotinate D-ribonucleotide. Deamino-NAD+ + H2O <=> AMP + Nicotinate D-ribonucleotide (R03004, EC 3.6.1.22, 3.6.1.9). Catalysed by NAD+ diphosphatase: nudC (LA521A_32670); nucleoside triphosphate diphosphatase: mazG (LA521A_08490).
NAD+ => Nicotinamide D-ribonucleotide. NAD+ + H2O <=> AMP + Nicotinamide D-ribonucleotide (R00103, EC 3.6.1.22, 3.6.1.9). Catalysed by NAD+ diphosphatase: nudC; nucleoside triphosphate diphosphatase: mazG.
Nicotinamide D-ribonucleotide <=> NAD+. ATP + Nicotinamide D-ribonucleotide <=> Diphosphate + NAD+ (R00137, EC 2.7.7.18). Catalysed by nicotinate-nucleotide adenylyltransferase: nadD.
NAD+ => NADP+. ATP + NAD+ <=> ADP + NADP+ (R00104, EC 2.7.1.23). Catalysed by NAD+ kinase: LA521A_15040.
NAD+ <=> NADP+. NADPH + NAD+ + H+ <=> NADP+ + NADH + H+ (R13176, EC 7.1.1.1). Catalysed by proton-translocating NAD(P)+ transhydrogenase subunit alpha: LA521A_08980, LA521A_09020; proton-translocating NAD(P)+ transhydrogenase subunit beta: LA521A_09030.
Nicotinamide D-ribonucleotide <=> Nicotinamide. Nicotinamide D-ribonucleotide + Diphosphate <=> Nicotinamide + 5-Phospho-alpha-D-ribose 1-diphosphate (R01271, EC 2.4.2.12). Catalysed by nicotinamide phosphoribosyltransferase: LA521A_37020.
Nicotinamide D-ribonucleotide => Nicotinate D-ribonucleotide. Nicotinamide D-ribonucleotide + H2O <=> Nicotinate D-ribonucleotide + Ammonia (R02322, EC 3.5.1.42). Catalysed by nicotinamide-nucleotide amidase: LA521A_12630.
Nicotinamide D-ribonucleotide => Nicotinamide-beta-riboside. Nicotinamide D-ribonucleotide + H2O <=> Nicotinamide-beta-riboside + Orthophosphate (R02323, EC 3.1.3.5). Catalysed by 5'-nucleotidase: LA521A_15050; 5'/3'-nucleotidase: surE.

Modules complete in this genome
NAD biosynthesis, aspartate => quinolinate => NAD (M00115)
